# Phytohormone action > gibberellin > transport > multi-functional transporter (NPF3.1)

Organism: Medicago truncatula
Source: MapMan bin assignment (PLAZA 5.0)

Genes assigned to this bin (1):
- Medtr5g055000

Identifier: 11.6.4.1
Parent bin: Phytohormone action > gibberellin > transport
